Organism: Armatimonas rosea. Proteins placed by automatic annotation (unreviewed entries).

Sub-pathway: adenosylcobalamin from cob(II)yrinate a,c-diamide
Step 2 of 7: corrinoid adenosyltransferase (EC 2.5.1.17). Genes: HNQ39_002163 (A0A7W9W788)
  2 cob(II)alamin + reduced [electron-transfer flavoprotein] + 2 ATP = 2 adenosylcob(III)alamin + 2 triphosphate + oxidized [electron-transfer flavoprotein] + 3 H(+) [RHEA:28671]
  2 cob(II)yrinate a,c diamide + reduced [electron-transfer flavoprotein] + 2 ATP = 2 adenosylcob(III)yrinate a,c-diamide + 2 triphosphate + oxidized [electron-transfer flavoprotein] + 3 H(+) [RHEA:11528]

Pathway: adenosylcobalamin biosynthesis (cofactor biosynthesis) in Armatimonas rosea.
